phosphatidylglycerol biosynthesis II (non-plastidic)

Organism: Ruegeria pomeroyi DSS-3
Source: RPOM246200Cyc 24.0 (computationally predicted pathway/genome database)

Steps:
[CDP-diacylglycerol biosynthesis I]
1. glycerone phosphate + NAD(P)H + H+ => sn-glycerol 3-phosphate + NAD(P)+ (EC 1.1.1.94; GLYC3PDEHYDROGBIOSYN-RXN)
   enzyme: glycerol-3-phosphate dehydrogenase (NAD(P)(+)), encoded by SPO_RS19565
2. an acyl-CoA + sn-glycerol 3-phosphate => a 2-lysophosphatidate + coenzyme A (EC 2.3.1.15; RXN-1381)
   enzyme: glycerol-3-phosphate acyltransferase, encoded by SPO_RS01435
   enzyme: glycerol-3-phosphate O-acyltransferase, encoded by SPO_RS01870
3. an acyl-CoA + a 2-lysophosphatidate => a phosphatidate + coenzyme A (EC 2.3.1.51; RXN-1623)
   enzyme: 1-acyl-sn-glycerol-3-phosphate acyltransferase, encoded by SPO_RS12450, SPO_RS10045, SPO_RS01725
4. CTP + a phosphatidate + H+ => a CDP-diacylglycerol + diphosphate (EC 2.7.7.41; CDPDIGLYSYN-RXN)
   enzyme: phosphatidate cytidylyltransferase, encoded by SPO_RS08500, SPO_RS08465
5. a CDP-diacylglycerol + sn-glycerol 3-phosphate => CMP + a phosphatidylglycerophosphate + H+ (EC 2.7.8.5; PHOSPHAGLYPSYN-RXN)
   enzyme: CDP-diacylglycerol--glycerol-3-phosphate 3-phosphatidyltransferase, encoded by SPO_RS18415
6. a phosphatidylglycerophosphate + H2O => a phosphatidylglycerol + phosphate (EC 3.1.3.27; PGPPHOSPHA-RXN)
   enzyme: phosphatidylglycerophosphatase A, encoded by SPO_RS10605

Genes (10): SPO_RS19565, SPO_RS01435, SPO_RS01870, SPO_RS12450, SPO_RS10045, SPO_RS01725, SPO_RS08500, SPO_RS08465, SPO_RS18415, SPO_RS10605

Identifier: PWY4FS-8
Pathway class: Phosphatidylglycerol Biosynthesis
Sub-pathways: CDP-diacylglycerol biosynthesis I
Evidence: computational
